A KEGG organism pathway
Organism: Lemur catta (Ring-tailed lemur) (Eukaryotes > Animals > Mammals > Primates)
The steps and any description are KEGG's general ones. This genome's genes are matched to them by orthology.

Interactions and regulation (reference wiring, genes placed by orthology):
* Key: -> activation, -| inhibition, => induced expression, =| repressed expression, --- binding, -+- dissociation, ..> indirect effect, -/- lost interaction, ... state change.
* ATP -| TRPM4; ABCC8
* Calcium cation -> CAMK2D group (CAMK2D, CAMK2A, CAMK2B, CAMK2G)
* GCG -> GLP1R
* GLP1R -> 123622308 [GNAS]/123622310 [GNAS]
* 123622308 [GNAS]/123622310 [GNAS] -> ADCY1 group (ADCY1, ADCY2, ADCY3, ADCY4, ADCY5, ADCY6, ADCY7, ADCY8, ADCY9)
* ADCY1 group -> 3',5'-Cyclic AMP
* 3',5'-Cyclic AMP -> PRKACB/PRKACA; RAPGEF4
* PRKACB/PRKACA -> CREB1 group (CREB1, ATF2, ATF4, CREB3L3, CREB3L4, CREB3L1, CREB3, CREB3L2, ATF6B, 123647634 [CREB5]); CACNA1C group (CACNA1C, CACNA1D, CACNA1F, CACNA1S); PDX1; ITPR3
* PRKACB/PRKACA -| ABCC8
* PDX1 => INS
* CREB1 group => INS
* RAPGEF4 -> the complex of RIMS2 + PCLO; RYR2
* RAPGEF4 -| ABCC8
* the complex of RIMS2 + PCLO -> RAB3A
* GIP -> GPR119
* GPR119 -> 123622308 [GNAS]/123622310 [GNAS]
* ADCYAP1 -> ADCYAP1R1
* ADCYAP1R1 -> 123622308 [GNAS]/123622310 [GNAS]; GNAQ/GNA11
* GNAQ/GNA11 -> PLCB4 group (PLCB4, PLCB1, PLCB2, PLCB3)
* PLCB4 group -> D-myo-Inositol 1,4,5-trisphosphate; Diacylglycerol
* D-myo-Inositol 1,4,5-trisphosphate -> ITPR3
* Diacylglycerol -> PRKCA/PRKCB/PRKCG
* CCK -> CCKAR
* CCKAR -> GNAQ/GNA11
* Acetylcholine -> CHRM3
* CHRM3 -> GNAQ/GNA11
* Fatty acid -> FFAR1
* FFAR1 -> GNAQ/GNA11

Genes:
* FXYD2 (123641530): sodium/potassium-transporting ATPase subunit gamma isoform X1 [K01538]
* ATP1A3 (123624054): sodium/potassium-transporting ATPase subunit alpha-3 isoform X1 [K01539; EC 7.2.2.13]
* ATP1A1 (123635097): sodium/potassium-transporting ATPase subunit alpha-1 [K01539; EC 7.2.2.13]
* 123635182: sodium\/potassium-transporting ATPase subunit alpha-2 isoform X1 [K01539; EC 7.2.2.13]
* 123635183: sodium\/potassium-transporting ATPase subunit alpha-4 [K01539; EC 7.2.2.13]
* ATP1B4 (123628796): protein ATP1B4 isoform X1 [K01540]
* ATP1B3 (123630115): sodium/potassium-transporting ATPase subunit beta-3 [K01540]
* ATP1B1 (123635337): sodium/potassium-transporting ATPase subunit beta-1 [K01540]
* ATP1B2 (123650896): sodium/potassium-transporting ATPase subunit beta-2 [K01540]
* PRKCA (123621118): protein kinase C alpha type isoform X1 [K02677; EC 2.7.11.13]
* CHRM3 (123627599): muscarinic acetylcholine receptor M3 [K04131]
* CCKAR (123636514): cholecystokinin receptor type A [K04194]
* FFAR1 (123624482): free fatty acid receptor 1 [K04325]
* PRKACB (123635476): cAMP-dependent protein kinase catalytic subunit beta isoform X1 [K04345; EC 2.7.11.11]
* PRKACA (123637748): cAMP-dependent protein kinase catalytic subunit alpha isoform X1 [K04345; EC 2.7.11.11]
* RAPGEF4 (123644044): rap guanine nucleotide exchange factor 4 isoform X1 [K04351]
* ATF4 (123640339): cyclic AMP-dependent transcription factor ATF-4 [K04374]
* ATF2 (123643408): cyclic AMP-dependent transcription factor ATF-2 isoform X1 [K04450]
* CAMK2D (123627700): calcium/calmodulin-dependent protein kinase type II subunit delta isoform X1 [K04515; EC 2.7.11.17]
* CAMK2A (123638072): calcium/calmodulin-dependent protein kinase type II subunit alpha [K04515; EC 2.7.11.17]
* CAMK2B (123647608): calcium/calmodulin-dependent protein kinase type II subunit beta isoform X1 [K04515; EC 2.7.11.17]
* CAMK2G (123650285): calcium/calmodulin-dependent protein kinase type II subunit gamma isoform X1 [K04515; EC 2.7.11.17]
* INS (123642915): insulin [K04526]
* STX1A (123632614): syntaxin-1A isoform X1 [K04560]
* GLP1R (123632886): glucagon-like peptide 1 receptor [K04581]
* ADCYAP1R1 (123647787): pituitary adenylate cyclase-activating polypeptide type I receptor isoform X1 [K04587]
* 123622308: neuroendocrine secretory protein 55-like [K04632]
* 123622310: guanine nucleotide-binding protein G(s) subunit alpha isoforms short isoform X1 [K04632]
* GNAQ (123646308): guanine nucleotide-binding protein G(q) subunit alpha [K04634]
* GNA11 (123633418): guanine nucleotide-binding protein subunit alpha-11 [K04635]
* CACNA1C (123640189): voltage-dependent L-type calcium channel subunit alpha-1C isoform X1 [K04850]
* CACNA1D (123623167): voltage-dependent L-type calcium channel subunit alpha-1D [K04851]
* CACNA1F (123628833): voltage-dependent L-type calcium channel subunit alpha-1F isoform X1 [K04853]
* CACNA1S (123626819): voltage-dependent L-type calcium channel subunit alpha-1S [K04857]
* KCNMA1 (123650054): potassium large conductance calcium-activated channel subfamily M alpha member 1 [K04936]
* KCNMB1 (123637970): potassium large conductance calcium-activated channel subfamily M beta member 1 [K04937]
* KCNMB2 (123630277): potassium large conductance calcium-activated channel subfamily M beta member 2 [K04938]
* KCNMB3 (123630279): potassium large conductance calcium-activated channel subfamily M beta member 3 [K04939]
* KCNMB4 (123640655): potassium large conductance calcium-activated channel subfamily M beta member 4 [K04941]
* KCNN1 (123639605): potassium intermediate/small conductance calcium-activated channel subfamily N member 1 [K04942]
* KCNN2 (123648299): small conductance calcium-activated potassium channel protein 2 [K04943]
* KCNN3 (123634034): potassium intermediate/small conductance calcium-activated channel subfamily N member 3 [K04944]
* KCNN4 (123624011): potassium intermediate/small conductance calcium-activated channel subfamily N member 4 [K04945]
* ITPR3 (123632820): inositol 1,4,5-trisphosphate receptor type 3 isoform X1 [K04960]
* RYR2 (123627597): ryanodine receptor 2 isoform X1 [K04962]
* TRPM4 (123623834): transient receptor potential cation channel subfamily M member 4 [K04979]
* KCNJ11 (123642489): potassium inwardly-rectifying channel subfamily J member 11 [K05004]
* ABCC8 (123642490): ATP-binding cassette sub-family C member 8 isoform X1 [K05032]
* CCK (123623639): cholecystokinin [K05226]
* GIP (123620751): gastric inhibitory polypeptide [K05258]
* GCG (123643482): pro-glucagon [K05259]
* ADCYAP1 (123621481): pituitary adenylate cyclase-activating polypeptide [K05262]
* PLCB4 (123622057): 1-phosphatidylinositol 4,5-bisphosphate phosphodiesterase beta-4 isoform X1 [K05858; EC 3.1.4.11]
* PLCB1 (123622065): 1-phosphatidylinositol 4,5-bisphosphate phosphodiesterase beta-1 isoform X1 [K05858; EC 3.1.4.11]
* PLCB2 (123624366): 1-phosphatidylinositol 4,5-bisphosphate phosphodiesterase beta-2 isoform X1 [K05858; EC 3.1.4.11]
* PLCB3 (123641430): 1-phosphatidylinositol 4,5-bisphosphate phosphodiesterase beta-3 isoform X1 [K05858; EC 3.1.4.11]
* CREB1 (123644073): cyclic AMP-responsive element-binding protein 1 isoform X1 [K05870]
* SLC2A1 (123634267): solute carrier family 2, facilitated glucose transporter member 1 [K07299]
* SLC2A2 (123630261): solute carrier family 2, facilitated glucose transporter member 2 [K07593]
* PDX1 (123648924): pancreas/duodenum homeobox protein 1 [K07594]
* RAB3A (123639727): ras-related protein Rab-3A [K07882]
* ADCY1 (123647256): adenylate cyclase type 1 [K08041; EC 4.6.1.1]
* ADCY2 (123648063): adenylate cyclase type 2 [K08042; EC 4.6.1.1]
* ADCY3 (123636670): adenylate cyclase type 3 [K08043; EC 4.6.1.1]
* ADCY4 (123650680): adenylate cyclase type 4 isoform X1 [K08044; EC 4.6.1.1]
* ADCY5 (123630472): adenylate cyclase type 5 isoform X1 [K08045; EC 4.6.1.1]
* ADCY6 (123640442): adenylate cyclase type 6 isoform X1 [K08046; EC 4.6.1.1]
* ADCY7 (123625466): adenylate cyclase type 7 isoform X1 [K08047; EC 4.6.1.1]
* ADCY8 (123644339): adenylate cyclase type 8 isoform X1 [K08048; EC 4.6.1.1]
* ADCY9 (123632319): adenylate cyclase type 9 isoform X1 [K08049; EC 4.6.1.1]
* GPR119 (123628129): glucose-dependent insulinotropic receptor [K08424]
* 123647634: cyclic AMP-responsive element-binding protein 5 isoform X1 [K09047]
* CREB3L3 (123633885): cyclic AMP-responsive element-binding protein 3-like protein 3 isoform X1 [K09048]
* CREB3L4 (123634008): cyclic AMP-responsive element-binding protein 3-like protein 4 isoform X1 [K09048]
* CREB3L1 (123642645): cyclic AMP-responsive element-binding protein 3-like protein 1 isoform X1 [K09048]
* CREB3 (123646158): cyclic AMP-responsive element-binding protein 3 [K09048]
* CREB3L2 (123647675): cyclic AMP-responsive element-binding protein 3-like protein 2 isoform X1 [K09048]
* ATF6B (123631772): cyclic AMP-dependent transcription factor ATF-6 beta [K09049]
* GCK (123647605): hexokinase-4 isoform X1 [K12407; EC 2.7.1.2]
* VAMP2 (123650922): vesicle-associated membrane protein 2 [K13504]
* RIMS2 (123645220): regulating synaptic membrane exocytosis protein 2 isoform X1 [K15297]
* PCLO (123647194): protein piccolo isoform X1 [K16882]
* SNAP25 (123622506): synaptosomal-associated protein 25 isoform X1 [K18211]
* PRKCB (123632490): protein kinase C beta type isoform X1 [K19662; EC 2.7.11.13]
* PRKCG (123624654): LOW QUALITY PROTEIN: protein kinase C gamma type [K19663; EC 2.7.11.13]

Name of this pathway: Insulin secretion - Lemur catta (Ring-tailed lemur)
KEGG pathway lcat04911
Class: Organismal Systems > Endocrine system
